AGORA2 Streptococcus thermophilus ND03, a genome-scale metabolic model of Streptococcus thermophilus ND03: subsystems with one or two reactions

- 2-Hydroxymuconate ⇌ 4-Oxalocrotonate in the cytosol. 4-oxalocrotonate tautomerase (EC 5.3.2.6), encoded by STND_RS05260 or WP_014608362.1.
- 2-Carboxy-2,5-dihydro-5-oxofuran-2-acetate + H+ → 5-Oxo-4,5-dihydrofuran-2-acetate + CO2 in the cytosol. 4-carboxymuconolactone decarboxylase (EC 4.1.1.44), encoded by WP_014608626.1.
Subsystem: Benzoate degradation

- ATP + Dimethylallyl diphosphate + H+ ⇌ Isopentenyladenosine-5-triphosphate + Diphosphate in the cytosol. 2-Isopentenyl-diphosphate:ATP delta2-isopentenyltransferase, encoded by STND_RS07305 or folP [WP_002953386.1].
- ADP + Dimethylallyl diphosphate + H+ ⇌ Isopnetenyladenosine-5-diphosphate + Diphosphate in the cytosol. 2-Isopentenyl-diphosphate:ADP delta2-isopentenyltransferase, encoded by STND_RS07305 or folP [WP_002953386.1].
Subsystem: Zeatin biosynthesis

- 3-hydroxypropanoyl-CoA(4-) ⇌ H2O + acryloyl-CoA(4-) in the cytosol. 3-Hydroxypropionyl-CoA hydro-lyase, encoded by H0506_RS02020 [WP_002949770.1].
Subsystem: Carbon fixation pathways in prokaryotes

- 4-nitrophenyl phosphate(2-) + H2O → H+ + phosphate + 4-Hydroxynitrobenzene, p-Nitrophenol in the cytosol. 4-Nitrophenyl phosphate phosphohydrolase (EC 3.1.3.1, 3.1.3.2, 3.1.3.41), encoded by WP_002947233.1.
- Benzamide + H2O → benzoate + Ammonium in the cytosol. Acylamide aminohydrolase (EC 3.5.1.4), encoded by STND_RS02430.
Subsystem: Aminobenzoate degradation

- Apigenin 7-O-beta-D-glucoside + UDP-apiose ⇌ Apigenin 7-O-[beta-D-apiosyl-(1->2)-beta-D-glucoside] + H+ + UDP in the cytosol. UDP-apiose:apigenin 7-O-beta-D-glucoside 2-O-beta-D-apiofuranosyltransferase, encoded by STND_RS08580.
Subsystem: Plant polysaccharide degradation

- Acetyl-CoA + cortisol ⇌ CoA + Hydrocortisone acetate in the cytosol. Acetyl-CoA:cortisol O-acetyltransferase, encoded by cysE [WP_002948444.1].
Subsystem: Steroid metabolism

- acyl carrier protein + Acetyl-CoA ⇌ Acetyl-ACP + CoA in the cytosol. Acetyl Coenzyme A Acp Transacylase (EC 2.3.1.38), encoded by STND_RS02040 and STND_RS02065.
- O2 + Palmitoyl-CoA (n-C16:0CoA) + All-trans-Retinol → Retinyl Palmitate + CoA + H2O in the cytosol. Palmitoyl-CoA:retinol O-acyltransferase, encoded by WP_011227420.1 or STND_RS06890.
Subsystem: Fatty acid oxidation

- Holocarboxylase (biotin covalent bound to Lys residue of apoC) + ATP + Bicarbonate → ADP + Carboxybiotin-carboxyl-carrier protein + H+ + phosphate in the cytosol. biotin-carboxyl-carrier-protein:carbon-dioxide ligase (ADP-forming), encoded by (unknown gene and STND_RS02080 and STND_RS02070 and STND_RS05505) or WP_011226736.1.
Subsystem: Biotin metabolism

- Biuret + H2O ⇌ Allophanate + Ammonium in the cytosol. biuret amidohydrolase, encoded by WP_011680804.1 or def [WP_011225356.1] or STND_RS00945 or STND_RS02295.
- Biuret + H2O + H+ ⇌ CO2 + Ammonium + Urea in the cytosol. Biuret amidohydrolase, encoded by WP_011680804.1 or def [WP_011225356.1] or STND_RS00945 or STND_RS02295.
Subsystem: Atrazine degradation

- (3S)-Citryl-CoA ⇌ Acetyl-CoA + H+ + Oxaloacetate in the cytosol. (3S)-citryl-CoA oxaloacetate-lyase (acetyl-CoA-forming), encoded by WP_014607938.1 or STND_RS03895.
- 2-Oxobutanoate + CO2 ⇌ H+ + Methyloxaloacetate in the cytosol. methyloxaloacetate carboxy-lyase (2-oxobutanoate-forming), encoded by WP_014608098.1 or STND_RS02900.
Subsystem: C5-branched dibasic acid metabolism

- 4-Methylmuconolactone ⇌ 3-Methylmuconolactone in the cytosol. 4-Carboxymethyl-4-methylbut-2-en-1,4-olide methylmutase, encoded by WP_002948169.1.
Subsystem: Toluene degradation

- D-Galactarate → 5-Dehydro-4-deoxy-D-glucarate + H2O in the cytosol. galactarate dehydratase (EC 4.2.1.42), encoded by rfbB [WP_002947383.1] or STND_RS05940.
Subsystem: Ascorbate and aldarate metabolism

- Glycodeoxycholic Acid + H2O → deoxycholic acid + Glycine + H+ in the extracellular space. Glycodeoxycholate hydrolysis by bile salt hydrolase (EC 3.5.1.24), encoded by STND_RS09690 or WP_014608156.1 or STND_RS04935.
- H2O + Taurodeoxycholic acid → deoxycholic acid + Taurine in the extracellular space. Taurodeoxycholate hydrolysis by bile salt hydrolase (EC 3.5.1.24), encoded by STND_RS09690 or WP_014608156.1 or STND_RS04935.
Subsystem: Bile acid metabolism

- L-Glutamyl-tRNA(Glu) + H+ + NADPH → L-Glutamate 1-semialdehyde + NADP+ + tRNA (Glu) in the cytosol. glutamyl-tRNA reductase (EC 1.2.1.70), no gene assigned.
- ATP + L-glutamate + tRNA (Glu) → AMP + L-Glutamyl-tRNA(Glu) + Diphosphate in the cytosol. Glutamyl-tRNA synthetase (EC 6.1.1.17), encoded by STND_RS08620.
Subsystem: tRNA Charging

- H2O + NAD+ + trans-Citral ⇌ Geranic acid + 2 H+ + NADH in the cytosol. geranial:NAD+ oxidoreductase, encoded by WP_014608459.1 or STND_RS06220.
Subsystem: Geraniol degradation

- GTP + H2O → 7,8-dihydroneopterin 3-triphosphate(4-) + Formate + H+ in the cytosol. GTP Cyclohydrolase I (EC 3.5.4.16), encoded by 767463.3.1567_1.peg.
- 7,8-dihydroneopterin 3-triphosphate(4-) → 6-pyruvoyl-5,6,7,8-tetrahydropterin + triphosphate(5-) in the cytosol. 6-Pyruvoyltetrahydropterin Synthase (EC 4.2.3.12), encoded by WP_014608213.1.
Subsystem: Tetrahydrobiopterin metabolism

- gibberellin A1(1-) + H2O → GA2 + D-Galactose in the cytosol. Beta-Galactosidase (EC 3.2.1.23), encoded by STND_RS06620 or H0506_RS06345 [WP_011226267.1].
Subsystem: Glycosphingolipid metabolism

- H2O + Isochorismate → 2,3-Dihydro-2,3-dihydroxybenzoate + Pyruvate in the cytosol. isochorismatase (EC 3.3.2.1), encoded by WP_002946999.1.
Subsystem: Biosynthesis of siderophore group nonribosomal peptides

- CTP + 3-Deoxy-D-manno-2-octulosonate → CMP-3-deoxy-D-manno-octulosonate + Diphosphate in the cytosol. 3-deoxy-manno-octulosonate cytidylyltransferase (EC 2.7.7.38), encoded by WP_014607913.1 or STND_RS01140.
- dTDP-4-dehydro-6-deoxy-L-mannose(2-) + H+ + NADPH ⇌ dTDP-L-rhamnose + NADP+ in the cytosol. dTDP-4-dehydrorhamnose reductase, reversible (EC 1.1.1.133), encoded by STND_RS07020 or STND_RS07020.
Subsystem: Lipopolysaccharide biosynthesis

- Protein serine ⇌ [Protein]-D-serine in the cytosol. [Protein]-L-serine epimerase, encoded by STND_RS01410 or WP_002949483.1.
- ATP + Protein histidine → ADP + H+ + Protein N-pros-phosphohistidine in the cytosol. ATP:protein-L-histidine N(pi)-phosphotransferase, encoded by STND_RS08825 or WP_014608740.1.
Subsystem: Histone phosphorylation

- cis-2-Methyl-5-isopropylhexa-2,5-dienal + H2O + NAD+ ⇌ cis-2-Methyl-5-isopropylhexa-2,5-dienoic acid + 2 H+ + NADH in the cytosol. cis-2-Methyl-5-isopropylhexa-2,5-dienal dehydrogenase, encoded by WP_014608459.1 or STND_RS06220.
- H2O + NAD+ + trans-2-Methyl-5-isopropylhexa-2,5-dienal ⇌ 2 H+ + NADH + trans-2-Methyl-5-isopropylhexa-2,5-dienoic acid in the cytosol. trans-2-Methyl-5-isopropylhexa-2,5-dienal dehydrogenase, encoded by WP_014608459.1 or STND_RS06220.
Subsystem: Limonene and pinene degradation

- H2O + N-Methyl-2-oxoglutaramate ⇌ 2-Oxoglutarate + methylammonium in the cytosol. N-Methyl-2-oxoglutaramate methylamidohydrolase, encoded by WP_014727505.1.
Subsystem: Primary amine metabolism

- (Z)-Phenylacetaldehyde oxime ⇌ Benzyl cyanide + H2O in the cytosol. (Z)-phenylacetaldehyde-oxime hydro-lyase, encoded by WP_011227536.1 or STND_RS08165.
Subsystem: Cyanoamino acid metabolism

- H2O + Diphosphate → H+ + 2 phosphate in the cytosol. Inorganic Diphosphatase (EC 3.6.1.1), encoded by WP_011680773.1 or STND_RS01990.
Subsystem: Oxidative phosphorylation

- ATP + Lipoate ⇌ lipoyl-AMP(1-) + Diphosphate in the cytosol. RE1944 (EC 2.3.1.65), encoded by STND_RS04855.
Subsystem: Lipoate metabolism

- 1,2-Dehydroreticulinium + NADPH ⇌ NADP+ + (R)-Reticuline in the cytosol. (R)-reticuline:NADP+ oxidoreductase, encoded by WP_014608055.1.
Subsystem: Isoquinoline alkaloid biosynthesis

- 2 H+ + 2 superoxide → Hydrogen peroxide + O2 in the cytosol. Superoxide Dismutase (EC 1.15.1.1), encoded by STND_RS03655.
- Hydrogen peroxide + Reduced thioredoxin → 2 H2O + Oxidized thioredoxin in the cytosol. hydrogen peroxide reductase (thioredoxin) (EC 1.11.1.7), encoded by WP_014608651.1 or STND_RS08540.
Subsystem: ROS detoxification

- ATP + Dephospho-CoA + H+ ⇌ Adenine + 2-(5-triphosphoribosyl)-3-dephospho-CoA in the cytosol. triphosphoribosyl-dephospho-CoA synthase, encoded by WP_014608622.1 or STND_RS02725 or upp [WP_002946740.1] or STND_RS01860.
- H2O + Peptide-L-methionine + Oxidized thioredoxin ⇌ Peptide-L-methionine (R)-S-oxide + Reduced thioredoxin in the cytosol. Peptide-methionine thioredoxin-disulfide S-oxidoreductase, encoded by WP_011681351.1 or STND_RS06400.
Subsystem: Others

- H2O + Hypotaurine + NAD+ ⇌ H+ + NADH + Taurine in the cytosol. Hypotaurine:NAD+ Oxidoreductase, encoded by WP_014608015.1.
Subsystem: Taurine and hypotaurine metabolism

- N-[(R)-pantothenoyl]-L-cysteinate + ATP ⇌ N-((R)-4-Phosphopantothenoyl)-L-cysteine + ADP + H+ in the cytosol. ATP:Pantothenate 4-Phosphotransferase (EC 2.7.1.33), encoded by STND_RS04045.
Subsystem: CoA catabolism

- NAD+ + 5beta-cholestane-3alpha,7alpha,26-triol ⇌ H+ + NADH + 3alpha,7alpha-dihydroxy-5beta-cholestan-26-al in the cytosol. Alcohol Dehydrogenase Bile Acid Biosynthesis, encoded by WP_014608246.1 or STND_RS04530 or STND_RS08955 or WP_014608756.1 or STND_RS08960 or STND_RS08950 or WP_041827424.1 or STND_RS08940 or STND_RS08945 or WP_037623252.1 or STND_RS04345 or STND_RS04340.
Subsystem: Bile acid synthesis